Organism: Aminobacterium colombiense DSM 12261. Proteins placed by automatic annotation (unreviewed entries).

Member. Genes: Amico_1046 (D5EF38)
  C-terminal L-cysteinyl-[HypE protein] + carbamoyl phosphate + ATP + H2O = C-terminal S-carboxamide-L-cysteinyl-[HypE protein] + AMP + phosphate + diphosphate + H(+) [RHEA:55636]

Pathway: [NiFe] hydrogenase maturation (protein modification) in Aminobacterium colombiense DSM 12261.
